A KEGG organism pathway
Organism: Tepidanaerobacter acetatoxydans Re1 (Prokaryotes > Bacteria > Clostridia > Tepidanaerobacter)
The steps and any description are KEGG's general ones. This genome's genes are matched to them by orthology.
Only part of this genome's gene assignments is listed here.

[Reactions]
- D-Glucose 1-phosphate <=> D-Glucose 6-phosphate (R08639, EC 5.4.2.2). Catalysed by phosphomannomutase / phosphoglucomutase: algC (TepiRe1_0713).
- myo-Inositol => 2,4,6/3,5-Pentahydroxycyclohexanone. myo-Inositol + NAD+ <=> 2,4,6/3,5-Pentahydroxycyclohexanone + NADH + H+ (R01183, EC 1.1.1.18). Catalysed by myo-inositol 2-dehydrogenase / D-chiro-inositol 1-dehydrogenase: yrbE (TepiRe1_0711).
- D-Glucose => D-Glucose 6-phosphate. ATP + D-Glucose <=> ADP + D-Glucose 6-phosphate (R00299, EC 2.7.1.1, 2.7.1.2). Catalysed by hexokinase: TepiRe1_1688; glucokinase: TepiRe1_0804.

Name of this pathway: Streptomycin biosynthesis - Tepidanaerobacter acetatoxydans Re1
KEGG pathway tae00521
Class: Metabolism > Biosynthesis of other secondary metabolites
